Organism: Cylindrobasidium torrendii FP15055 ss-10. Proteins placed by automatic annotation (unreviewed entries).

Sub-pathway: alpha-D-mannose 1-phosphate from D-fructose 6-phosphate
Step 1 of 2: mannose-6-phosphate isomerase (EC 5.3.1.8). Genes: CYLTODRAFT_422704 (A0A0D7B9J7)
  D-mannose 6-phosphate = D-fructose 6-phosphate [RHEA:12356]
Step 2 of 2: phosphomannomutase (EC 5.4.2.8). Genes: CYLTODRAFT_419470 (A0A0D7BK04)
  alpha-D-mannose 1-phosphate = D-mannose 6-phosphate [RHEA:11140]

Pathway: GDP-alpha-D-mannose biosynthesis (nucleotide-sugar biosynthesis) in Cylindrobasidium torrendii FP15055 ss-10.
